A KEGG organism pathway
Organism: Gemmata obscuriglobus (Prokaryotes > Bacteria > Planctomycetota > Gemmata)
The steps and any description are KEGG's general ones. This genome's genes are matched to them by orthology.

[Reactions]
* 2,5-Dichloro-carboxymethylenebut-2-en-4-olide => 2,5-Dichloro-4-oxohex-2-enedioate. 2,5-Dichloro-carboxymethylenebut-2-en-4-olide + H2O <=> 2,5-Dichloro-4-oxohex-2-enedioate (R06835, EC 3.1.1.45). Catalysed by carboxymethylenebutenolidase: C1280_05480, C1280_11115.
* cis-2-Chloro-4-carboxymethylenebut-2-en-1,4-olide => 2-Chloromaleylacetate. cis-2-Chloro-4-carboxymethylenebut-2-en-1,4-olide + H2O <=> 2-Chloromaleylacetate (R05511, EC 3.1.1.45). Catalysed by carboxymethylenebutenolidase: C1280_05480, C1280_11115.
* trans-4-Carboxymethylenebut-2-en-4-olide => 2-Maleylacetate. trans-4-Carboxymethylenebut-2-en-4-olide + H2O <=> 2-Maleylacetate (R06838, EC 3.1.1.45). Catalysed by carboxymethylenebutenolidase: C1280_05480, C1280_11115.
* cis-4-Carboxymethylenebut-2-en-4-olide => 2-Maleylacetate. cis-4-Carboxymethylenebut-2-en-4-olide + H2O <=> 2-Maleylacetate (R03893, EC 3.1.1.45). Catalysed by carboxymethylenebutenolidase: C1280_05480, C1280_11115.
* Protoanemonin => cis-Acetylacrylate. Protoanemonin + H2O <=> cis-Acetylacrylate (R05510, EC 3.1.1.45). Catalysed by carboxymethylenebutenolidase: C1280_05480, C1280_11115.
* 4-Chlorocatechol => 5-Chloro-2-hydroxymuconic semialdehyde. 4-Chlorocatechol + Oxygen <=> 5-Chloro-2-hydroxymuconic semialdehyde (R05406, EC 1.13.11.2). Catalysed by catechol 2,3-dioxygenase: C1280_12355.
* 2,3,5-Trichlorodienelactone => 2,3,5-Trichloromaleylacetate. 2,3,5-Trichlorodienelactone + H2O <=> 2,3,5-Trichloromaleylacetate (R09136, EC 3.1.1.45). Catalysed by carboxymethylenebutenolidase: C1280_05480, C1280_11115.

The pathway described above: Chlorocyclohexane and chlorobenzene degradation - Gemmata obscuriglobus
KEGG pathway gog00361
Class: Metabolism > Xenobiotics biodegradation and metabolism
